A KEGG organism pathway
Organism: Streptococcus didelphis (Prokaryotes > Bacteria > Bacilli > Streptococcus)
Derived from the reference map by orthology, which does not show that the pathway is active here.
Only part of this genome's gene assignments is listed here.

Reactions:
* (R)-Mevalonate => (R)-5-Phosphomevalonate. ATP + (R)-Mevalonate <=> ADP + (R)-5-Phosphomevalonate (R02245, EC 2.7.1.36). Catalysed by mevalonate kinase: mvk (N1495_05700).
* Isopentenyl diphosphate <=> Dimethylallyl diphosphate (R01123, EC 5.3.3.2). Catalysed by isopentenyl-diphosphate Delta-isomerase: fni (N1495_05685).

The pathway described above: Terpenoid backbone biosynthesis - Streptococcus didelphis
KEGG pathway sdid00900
Class: Metabolism > Metabolism of terpenoids and polyketides
